One subsystem of KBase model GCF_000231015.2, a genome-scale metabolic model of Desulfurococcus amylolyticus DSM 16532: 15 reactions and 17 genes.
The model file names no subsystems; reactions are grouped by the subsystem or pathway that their identifiers have in BiGG, VMH, KEGG or MetaCyc, so a group may be only a fragment of its pathway.

reaction | equation | compartment | EC | gene rule | PMID
Acetate:CoA ligase (ADP-forming) | ATP + CoA + Acetate <-> ADP + Phosphate + Acetyl-CoA | cytosol | 6.2.1.13 | (DESFE_RS05195 and acs) or (DESFE_RS05190 and DESFE_RS03900) | -
ATP:pyruvate 2-O-phosphotransferase | ATP + Pyruvate <-> ADP + Phosphoenolpyruvate + H+ | cytosol | 2.7.1.40 | pyk | -
GTP:oxaloacetate carboxy-lyase (adding GTP;phosphoenolpyruvate-forming) | Oxaloacetate + GTP <-> CO2 + GDP + Phosphoenolpyruvate | cytosol | 4.1.1.32 | DESFE_RS00020 | -
2-phospho-D-glycerate hydro-lyase (phosphoenolpyruvate-forming) | 2-Phospho-D-glycerate <-> H2O + Phosphoenolpyruvate | cytosol | 4.2.1.11 | eno | -
glycogen synthase (ADPGlc) | ADPglucose + glycogen(n-1) <-> ADP + Glycogen | cytosol | 2.4.1.21 | DESFE_RS02035 | -
ATP:beta-D-glucose 6-phosphotransferase | ATP + beta-D-Glucose <-> ADP + H+ + beta-D-Glucose 6-phosphate | cytosol | 2.7.1.1, 2.7.1.2 | DESFE_RS02885 | -
beta-D-Glucose 6-phosphate ketol-isomerase | beta-D-Glucose 6-phosphate <-> D-fructose-6-phosphate | cytosol | 5.3.1.9 | DESFE_RS05605 | -
2-Phospho-D-glycerate 2,3-phosphomutase | 2-Phospho-D-glycerate <-> 3-Phosphoglycerate | cytosol | 5.4.2.1, 5.4.2.11, 5.4.2.12 | DESFE_RS02100 | -
D-glyceraldehyde-3-phosphate:ferredoxin oxidoreductase | H2O + Glyceraldehyde3-phosphate + Oxidizedferredoxin <-> 3 H+ + 3-Phosphoglycerate + Reducedferredoxin | cytosol | 1.2.7.5, 1.2.7.6 | DESFE_RS02775 | -
ATP:3-phospho-D-glycerate 1-phosphotransferase | ATP + 3-Phosphoglycerate <-> ADP + 1,3-Bisphospho-D-glycerate | cytosol | 2.7.2.3 | DESFE_RS01330 | -
D-Glyceraldehyde-3-phosphate:NAD+ oxidoreductase(phosphorylating) | NAD + Phosphate + Glyceraldehyde3-phosphate <-> NADH + H+ + 1,3-Bisphospho-D-glycerate | cytosol | 1.2.1.12, 1.2.1.59 | DESFE_RS01335 | -
D-Glyceraldehyde-3-phosphate:NADP+ oxidoreductase(phosphorylating) | NADPH + H+ + 1,3-Bisphospho-D-glycerate -> NADP + Phosphate + Glyceraldehyde3-phosphate | cytosol | 1.2.1.13, 1.2.1.59 | DESFE_RS01335 | -
D-glyceraldehyde-3-phosphate aldose-ketose-isomerase | Glyceraldehyde3-phosphate <-> Glycerone-phosphate | cytosol | 5.3.1.1 | tpiA | -
Ethanol:NAD+ oxidoreductase | NAD + Ethanol <-> NADH + H+ + Acetaldehyde | cytosol | 1.1.1.1, 1.1.1.71 | DESFE_RS06220 | -
pyruvate:thiamin diphosphate acetaldehydetransferase (decarboxylating) | Pyruvate + TPP + H+ -> CO2 + 2-Hydroxyethyl-ThPP | cytosol | 1.2.4.1, 2.2.1.6, 4.1.1.1 | DESFE_RS06690 | -

Genes: DESFE_RS05195, acs, DESFE_RS05190, DESFE_RS03900, DESFE_RS02775, pyk, DESFE_RS01335, DESFE_RS00020, DESFE_RS05605, tpiA, DESFE_RS02035, DESFE_RS02885, DESFE_RS01330, DESFE_RS02100, DESFE_RS06220, DESFE_RS06690, eno

Subsystem: Glycolysis / Gluconeogenesis